One subsystem of EMBL GEMs Tepidimonas fonticaldi PL17, a genome-scale metabolic model of Tepidimonas fonticaldi PL17: 16 reactions and 15 genes.
The model file names no subsystems; reactions are grouped by the subsystem or pathway that their identifiers have in BiGG, VMH, KEGG or MetaCyc, so a group may be only a fragment of its pathway.

1. Homoserine O trans acetylase, EC 2.3.1.31
   Acetyl-CoA + L-Homoserine ⇌ CoA + O Acetyl L homoserine  (cytosol)
   Genes: WP_068606930.1 or (WP_068607052.1 and WP_068607053.1)

2. O acetylhomoserine  thiol  lyase, EC 2.5.1.49
   Hydrogen sulfide + O Acetyl L homoserine → Acetate + H+ + L-Homocysteine  (cytosol)
   Genes: WP_068606770.1 or WP_068606930.1

3. Adenosylhomocysteinase, EC 3.3.1.1
   S-Adenosyl-L-homocysteine + H2O ⇌ Adenosine + L-Homocysteine  (cytosol)
   Genes: WP_068606760.1

4. Methionine synthase, EC 2.1.1.13
   5-Methyltetrahydrofolate + L-Homocysteine → H+ + L-Methionine + 5,6,7,8-Tetrahydrofolate  (cytosol)
   Genes: WP_082955567.1

5. Methionine adenosyltransferase, EC 2.5.1.6
   ATP + H2O + L-Methionine → S-Adenosyl-L-methionine + Phosphate + Diphosphate  (cytosol)
   Genes: WP_068606470.1

6. Cytosine 5 methyltransferase, EC 2.1.1.37
   S-Adenosyl-L-methionine + Cytosine ⇌ S-Adenosyl-L-homocysteine + H+ + 5-Methylcytosine  (cytosol)

7. S-adenosylhomocysteine nucleosidase, EC 3.2.2.9
   S-Adenosyl-L-homocysteine + H2O → Adenine + S-Ribosyl-L-homocysteine  (cytosol)
   Genes: WP_068607883.1

8. Methionine oxidation (spontaneous)
   Hydrogen peroxide + L-Methionine → H2O + L-Methionine Sulfoxide  (cytosol)
   Genes: none (spontaneous)

9. L-methionine-S-oxide reductase, EC 1.8.4.14
   L-Methionine Sulfoxide + Reduced thioredoxin → H2O + L-Methionine + Oxidized thioredoxin  (cytosol)
   Genes: WP_068610410.1 or (WP_068607138.1 and WP_068610410.1) or (WP_068607985.1 and WP_068610410.1) or (WP_068609536.1 and WP_068610410.1)

10. Methionine oxidation 2 (spontaneous)
   Hydrogen peroxide + L-Methionine → H2O + L-methionine-R-sulfoxide  (cytosol)
   Genes: none (spontaneous)

11. L-methionine-R-sulfoxide reductase, EC 1.8.4.14
   L-methionine-R-sulfoxide + Reduced thioredoxin → H2O + L-Methionine + Oxidized thioredoxin  (cytosol)
   Genes: WP_068606416.1 or (WP_068606416.1 and WP_068607138.1) or (WP_068606416.1 and WP_068607985.1) or (WP_068606416.1 and WP_068609536.1)

12. METS, EC 2.1.1.13
   5-Methyltetrahydrofolate + L-Homocysteine → L-Methionine + 5,6,7,8-Tetrahydrofolate  (cytosol)
   Genes: WP_082955567.1

13. Homoserine O-succinyltransferase, EC 2.3.1.46
   L-Homoserine + Succinyl-CoA → CoA + O-Succinyl-L-homoserine  (cytosol)

14. O-succinylhomoserine lyase (L-cysteine), EC 2.5.1.48
   L-Cysteine + O-Succinyl-L-homoserine → L-Cystathionine + H+ + Succinate  (cytosol)
   Genes: WP_068606930.1

15. Cystathionine b-lyase, EC 4.4.1.8
   L-Cystathionine + H2O → L-Homocysteine + Ammonium + Pyruvate  (cytosol)
   Genes: WP_068609939.1 or WP_068610282.1

16. O-succinylhomoserine lyase (H2S), EC 2.5.1.48
   Hydrogen sulfide + O-Succinyl-L-homoserine → H+ + L-Homocysteine + Succinate  (cytosol)
   Genes: WP_068606930.1

Subsystem: Methionine Metabolism